One subsystem of EMBL GEMs Bacillus sporothermodurans B4102, a genome-scale metabolic model of Bacillus sporothermodurans B4102: 4 reactions and 6 genes.
The model file names no subsystems; reactions are grouped by the subsystem or pathway that their identifiers have in BiGG, VMH, KEGG or MetaCyc, so a group may be only a fragment of its pathway.

1. Fatty acid biosynthesis (n-C20:0)
   3 H+ + Malonyl-[acyl-carrier protein] + 2 NADPH + Octadecanoyl-ACP (n-C18:0ACP) => Acyl carrier protein + CO2 + H2O + 2 NADP+ + Eicosanoyl-ACP (n-C20:0)  (cytosol)

2. B-ketoacyl synthetase (octadecanoate), EC 2.3.1.41
   Acetyl-CoA + 23 H+ + 8 Malonyl-CoA + 16 NADPH => 8 CO2 + 9 CoA + 7 H2O + 16 NADP+ + Octadecanoate (n-C18:0)  (cytosol)
   Genes: WP_066226051.1 and fabL and WP_066230231.1 and fabG and fabZ and fabF

3. B-ketoacyl synthetase (n-C18:1)
   Acetyl-CoA + 22 H+ + 8 Malonyl-CoA + 15 NADPH => 8 CO2 + 9 CoA + 7 H2O + 15 NADP+ + Octadecenoate (n-C18:1)  (cytosol)
   Genes: WP_066226051.1 and fabL and WP_066230231.1 and fabG and fabZ and fabF

4. B-ketoacyl synthetase (n-C16:1)
   Acetyl-CoA + 19 H+ + 7 Malonyl-CoA + 13 NADPH => 7 CO2 + 8 CoA + 6 H2O + Hexadecenoate (n-C16:1) + 13 NADP+  (cytosol)
   Genes: WP_066226051.1 and fabL and WP_066230231.1 and fabG and fabZ and fabF

Genes: WP_066226051.1, fabL, WP_066230231.1, fabG, fabZ, fabF

Subsystem: Fatty acid synthesis